A KEGG organism pathway
Organism: Desulfolithobacter dissulfuricans (Prokaryotes > Bacteria > Thermodesulfobacteriota > Desulfolithobacter)
The steps and any description are KEGG's general ones. This genome's genes are matched to them by orthology.

Reactions
L-Tyrosine <=> 3-(4-Hydroxyphenyl)pyruvate. L-Tyrosine + 2-Oxoglutarate <=> 3-(4-Hydroxyphenyl)pyruvate + L-Glutamate (R00734, EC 2.6.1.1, 2.6.1.9). Catalysed by aspartate aminotransferase: GF1_04200; histidinol-phosphate aminotransferase: hisC (GF1_30630); aspartate aminotransferase: GF1_07040.
Succinate semialdehyde => Succinate. Succinate semialdehyde + NAD+ + H2O <=> Succinate + NADH + H+ (R00713, EC 1.2.1.16). Catalysed by succinate-semialdehyde dehydrogenase / glutarate-semialdehyde dehydrogenase: davD (GF1_22000).
Succinate semialdehyde => Succinate. Succinate semialdehyde + NADP+ + H2O <=> Succinate + NADPH + H+ (R00714, EC 1.2.1.16, 1.2.1.79). Catalysed by succinate-semialdehyde dehydrogenase / glutarate-semialdehyde dehydrogenase: davD.
3,4-Dihydroxyphenylethyleneglycol <=> 3,4-Dihydroxymandelaldehyde. 3,4-Dihydroxyphenylethyleneglycol + NAD+ <=> 3,4-Dihydroxymandelaldehyde + NADH + H+ (R04880, EC 1.1.1.1). Catalysed by alcohol dehydrogenase, propanol-preferring: GF1_04630.

Name of this pathway: Tyrosine metabolism - Desulfolithobacter dissulfuricans
KEGG pathway ddu00350
Class: Metabolism > Amino acid metabolism
